A KEGG organism pathway
Organism: Shewanella piezotolerans (Prokaryotes > Bacteria > other Gammaproteobacteria > Shewanella)
The steps and any description are KEGG's general ones. This genome's genes are matched to them by orthology.

[Reactions]
  L-Asparagine => L-Aspartate. L-Asparagine + H2O <=> L-Aspartate + Ammonia (R00485, EC 3.5.1.1). Catalysed by L-asparaginase: swp_2470; L-asparaginase / beta-aspartyl-peptidase: swp_2782.
  3-Cyano-L-alanine => gamma-Glutamyl-beta-cyanoalanine. 3-Cyano-L-alanine + L-Glutamate <=> gamma-Glutamyl-beta-cyanoalanine + H2O (R03970, EC 2.3.2.2). Catalysed by gamma-glutamyltranspeptidase / glutathione hydrolase: swp_2874.
  3-Aminopropiononitrile => gamma-Glutamyl-beta-aminopropiononitrile. 3-Aminopropiononitrile + L-Glutamate <=> gamma-Glutamyl-beta-aminopropiononitrile + H2O (R03971, EC 2.3.2.2). Catalysed by gamma-glutamyltranspeptidase / glutathione hydrolase: swp_2874.
  Dhurrin => (S)-4-Hydroxymandelonitrile. Dhurrin + H2O <=> (S)-4-Hydroxymandelonitrile + beta-D-Glucose (R10035, EC 3.2.1.21). Catalysed by beta-glucosidase: swp_1623, swp_1637; beta-glucosidase: swp_1634.
  Glycine <=> L-Serine. 5,10-Methylenetetrahydrofolate + Glycine + H2O <=> Tetrahydrofolate + L-Serine (R00945, EC 2.1.2.1). Catalysed by glycine hydroxymethyltransferase: swp_1337.
  Prunasin => Mandelonitrile. Prunasin + H2O <=> Mandelonitrile + D-Glucose (R02558, EC 3.2.1.21). Catalysed by beta-glucosidase: swp_1623, swp_1637; beta-glucosidase: swp_1634.
  Amygdalin => Prunasin. Prunasin + D-Glucose <=> Amygdalin + H2O (R02985, EC 3.2.1.21). Catalysed by beta-glucosidase: swp_1623, swp_1637; beta-glucosidase: swp_1634.
  Lotaustralin => (2R)-2-Hydroxy-2-methylbutanenitrile. Lotaustralin + H2O <=> (2R)-2-Hydroxy-2-methylbutanenitrile + beta-D-Glucose (R10039, EC 3.2.1.21). Catalysed by beta-glucosidase: swp_1623, swp_1637; beta-glucosidase: swp_1634.
  Linamarin => Acetone cyanohydrin. Linamarin + H2O <=> Acetone cyanohydrin + beta-D-Glucose (R10040, EC 3.2.1.21). Catalysed by beta-glucosidase: swp_1623, swp_1637; beta-glucosidase: swp_1634.

The pathway described above: Cyanoamino acid metabolism - Shewanella piezotolerans
KEGG pathway swp00460
Class: Metabolism > Metabolism of other amino acids
